A KEGG organism pathway
Organism: Mycolicibacterium grossiae (Prokaryotes > Bacteria > Actinomycetota > Mycolicibacterium)
Genes are placed on KEGG's reference pathway by orthology. The organism may not use every step.
Only part of this genome's gene assignments is listed here.

## Reactions
  Trinitrotoluene => 4-Hydroxylamino-2,6-dinitrotoluene. Trinitrotoluene + 2 NADPH + 2 H+ <=> 4-Hydroxylamino-2,6-dinitrotoluene + 2 NADP+ + H2O (R08014, EC 1.-.-.-). Catalysed by N-ethylmaleimide reductase: FZ046_01750.
  Trinitrotoluene => 4-Hydroxylamino-2,6-dinitrotoluene. Trinitrotoluene + 2 NADH + 2 H+ <=> 4-Hydroxylamino-2,6-dinitrotoluene + 2 NAD+ + H2O (R08017, EC 1.-.-.-). Catalysed by N-ethylmaleimide reductase: FZ046_01750.
  Trinitrotoluene => 2-Hydroxylamino-4,6-dinitrotoluene. Trinitrotoluene + 2 NADH + 2 H+ <=> 2-Hydroxylamino-4,6-dinitrotoluene + 2 NAD+ + H2O (R08042, EC 1.-.-.-). Catalysed by N-ethylmaleimide reductase: FZ046_01750.

This pathway is Nitrotoluene degradation - Mycolicibacterium grossiae.
KEGG pathway mgro00633
Class: Metabolism > Xenobiotics biodegradation and metabolism
